A KEGG organism pathway
Organism: Pseudomonas hamedanensis (Prokaryotes > Bacteria > other Gammaproteobacteria > Pseudomonas)
Derived from the reference map by orthology, which does not show that the pathway is active here.
Only part of this genome's gene assignments is listed here.

## Reaction sequence 1 (genes listed for only part of it)
Step 1: Sulfur-carrier protein => Adenylyl-[sulfur-carrier protein]. Reaction R07459.
Step 2: Adenylyl-[sulfur-carrier protein] => Thiocarboxy-[sulfur-carrier protein]. [Enzyme]-S-sulfanylcysteine + Adenylyl-[sulfur-carrier protein] + Reduced acceptor <=> AMP + Thiocarboxy-[sulfur-carrier protein] + [Enzyme]-cysteine + Acceptor (R07461, EC 2.8.1.4). Catalysed by tRNA uracil 4-sulfurtransferase: thiI (HU739_015860).
Step 3: New starting compound: Glycine => Iminoglycine. Glycine + Oxygen <=> Iminoglycine + Hydrogen peroxide (R07463, EC 1.4.3.19). Catalysed by glycine oxidase: thiO (HU739_024925).
Step 4: 1-Deoxy-D-xylulose 5-phosphate + Iminoglycine + Thiocarboxy-[sulfur-carrier protein] => 2-[(2R,5Z)-2-Carboxy-4-methylthiazol-5(2H)-ylidene]ethyl phosphate. 1-Deoxy-D-xylulose 5-phosphate + Iminoglycine + Thiocarboxy-[sulfur-carrier protein] <=> 2-[(2R,5Z)-2-Carboxy-4-methylthiazol-5(2H)-ylidene]ethyl phosphate + Sulfur-carrier protein + 2 H2O (R10247, EC 2.8.1.10). Catalysed by thiazole synthase: HU739_019575.
Step 5: 2-[(2R,5Z)-2-Carboxy-4-methylthiazol-5(2H)-ylidene]ethyl phosphate => 2-(2-Carboxy-4-methylthiazol-5-yl)ethyl phosphate. Reaction R09977.
Step 6: New starting compound: Aminoimidazole ribotide => 4-Amino-2-methyl-5-(phosphooxymethyl)pyrimidine. Aminoimidazole ribotide + S-Adenosyl-L-methionine <=> 4-Amino-2-methyl-5-(phosphooxymethyl)pyrimidine + 5'-Deoxyadenosine + L-Methionine + Formate + CO (R03472, EC 4.1.99.17). Catalysed by phosphomethylpyrimidine synthase: thiC (HU739_015105).
Step 7: 4-Amino-2-methyl-5-(phosphooxymethyl)pyrimidine => 4-Amino-5-hydroxymethyl-2-methylpyrimidine diphosphate. ATP + 4-Amino-2-methyl-5-(phosphooxymethyl)pyrimidine <=> ADP + 4-Amino-5-hydroxymethyl-2-methylpyrimidine diphosphate (R04509, EC 2.7.4.7). Catalysed by hydroxymethylpyrimidine/phosphomethylpyrimidine kinase: HU739_025390.
Step 8: 4-Amino-5-hydroxymethyl-2-methylpyrimidine diphosphate + 2-(2-Carboxy-4-methylthiazol-5-yl)ethyl phosphate => Thiamin monophosphate. 4-Amino-5-hydroxymethyl-2-methylpyrimidine diphosphate + 2-(2-Carboxy-4-methylthiazol-5-yl)ethyl phosphate <=> Thiamin monophosphate + Diphosphate + CO2 (R10712, EC 2.5.1.3). Catalysed by thiamine-phosphate pyrophosphorylase: thiE (HU739_025395).
Step 9: Thiamin monophosphate => Thiamin diphosphate. ATP + Thiamin monophosphate <=> ADP + Thiamin diphosphate (R00617, EC 2.7.4.16). Catalysed by thiamine-monophosphate kinase: thiL (HU739_025760).

## Reaction sequence 2 (genes listed for only part of it)
Step 1: 5-(2-Hydroxyethyl)-4-methylthiazole => 4-Methyl-5-(2-phosphooxyethyl)thiazole. Reaction R04448.
Step 2: New starting compound: 4-Amino-5-hydroxymethyl-2-methylpyrimidine => 4-Amino-2-methyl-5-(phosphooxymethyl)pyrimidine. ATP + 4-Amino-5-hydroxymethyl-2-methylpyrimidine <=> ADP + 4-Amino-2-methyl-5-(phosphooxymethyl)pyrimidine (R03471, EC 2.7.1.49). Catalysed by hydroxymethylpyrimidine/phosphomethylpyrimidine kinase: HU739_025390.
Step 3: 4-Amino-2-methyl-5-(phosphooxymethyl)pyrimidine => 4-Amino-5-hydroxymethyl-2-methylpyrimidine diphosphate. Reaction R04509 (HU739_025390), as in step 7 of reaction sequence 1.
Step 4: 4-Amino-5-hydroxymethyl-2-methylpyrimidine diphosphate + 4-Methyl-5-(2-phosphooxyethyl)thiazole => Thiamin monophosphate. 4-Amino-5-hydroxymethyl-2-methylpyrimidine diphosphate + 4-Methyl-5-(2-phosphooxyethyl)thiazole <=> Diphosphate + Thiamin monophosphate (R03223, EC 2.5.1.3). Catalysed by thiamine-phosphate pyrophosphorylase: thiE.

## Further reactions
Thiamin monophosphate => Thiamine. Thiamin monophosphate + H2O <=> Thiamine + Orthophosphate (R02135, EC 3.1.3.100). Catalysed by ribosome biogenesis GTPase / thiamine phosphate phosphatase: rsgA (HU739_014990).
Thiamin diphosphate => Thiamin monophosphate. Thiamin diphosphate + H2O <=> Thiamin monophosphate + Orthophosphate (R00615, EC 3.6.1.-). Catalysed by ribosome biogenesis GTPase / thiamine phosphate phosphatase: rsgA.
Thiamin diphosphate => Thiamin triphosphate. Thiamin diphosphate + ADP <=> Thiamin triphosphate + AMP (R11319, EC 2.7.4.3). Catalysed by adenylate kinase: adk (HU739_012160).
D-Glyceraldehyde 3-phosphate + Pyruvate => 1-Deoxy-D-xylulose 5-phosphate. Pyruvate + D-Glyceraldehyde 3-phosphate <=> 1-Deoxy-D-xylulose 5-phosphate + CO2 (R05636, EC 2.2.1.7). Catalysed by 1-deoxy-D-xylulose-5-phosphate synthase: dxs (HU739_025725).
[Enzyme]-cysteine + L-Cysteine => [Enzyme]-S-sulfanylcysteine. [Enzyme]-cysteine + L-Cysteine <=> [Enzyme]-S-sulfanylcysteine + L-Alanine (R07460, EC 2.8.1.7). Catalysed by cysteine desulfurase: HU739_000085, HU739_023735.

Name of this pathway: Thiamine metabolism - Pseudomonas hamedanensis
KEGG pathway phv00730
Class: Metabolism > Metabolism of cofactors and vitamins
